Gluconeogenesis in Rubinisphaera brasiliensis DSM 5305

Genome GCF_000165715.2 (Planctomycetota); 4 of 6 orthologous groups present.

- PpsA, Phosphoenolpyruvate synthase/pyruvate phosphate dikinase (COG0574; EC 2.7.9.1;EC 2.7.9.2): PLABR_RS18030 (WP_013629901.1, 912 aa)
  pyruvate + phosphate + ATP = phosphoenolpyruvate + AMP + diphosphate + H(+); pyruvate + ATP + H2O = phosphoenolpyruvate + AMP + phosphate + 2 H(+)
- PckA, Phosphoenolpyruvate carboxykinase, ATP-dependent (COG1866; EC 4.1.1.49): PLABR_RS09735 (WP_013628272.1, 532 aa)
  oxaloacetate + ATP = phosphoenolpyruvate + ADP + CO2
- Fbp, Fructose-1,6-bisphosphatase (COG0158; EC 3.1.3.11): PLABR_RS19185 (WP_013630128.1, 359 aa)
  beta-D-fructose 1,6-bisphosphate + H2O = beta-D-fructose 6-phosphate + phosphate
- SuhB, Archaeal fructose-1,6-bisphosphatase (COG0483; EC 3.1.3.11): PLABR_RS03680 (WP_013627090.1, 295 aa), PLABR_RS11365 (WP_013628583.1, 267 aa), PLABR_RS23525 (WP_013630961.1, 264 aa)
  beta-D-fructose 1,6-bisphosphate + H2O = beta-D-fructose 6-phosphate + phosphate
Not found in this genome: PckG (COG1274), FbpC (COG3855)
